AGORA2 Propionibacterium granulosum DSM 20700: Starch and sucrose metabolism
Organism: Propionibacterium granulosum DSM 20700
13 reactions and 11 genes.
Reactions are grouped by the subsystem they have in other AGORA2 strains.

1. beta-fructofuranosidase (FFSD), EC 3.2.1.26
   H2O + Sucrose 6-phosphate -> D-Fructose + D-Glucose 6-phosphate  (cytoplasm)

2. alpha,alpha-trehalose-phosphate synthase (UDP-forming) (TRE6PS), EC 2.4.1.15
   D-Glucose 6-phosphate + UDPglucose -> H+ + alpha,alpha-Trehalose 6-phosphate + UDP  (cytoplasm)
   Genes: g.207782.CDS.972

3. trehalose-phosphatase (TRE6PP), EC 3.1.3.12
   H2O + alpha,alpha-Trehalose 6-phosphate -> phosphate + Trehalose  (cytoplasm)
   Genes: g.207782.CDS.577

4. maltose trehalose isomerase (MTI), EC 5.4.99.16
   Trehalose <-> Maltose  (cytoplasm)
   Genes: g.207782.CDS.443 or g.207782.CDS.277 or g.207782.CDS.1822 or g.207782.CDS.1681

5. Amylomaltase (maltotriose) (AMALT1), EC 2.4.1.25
   Maltose + maltotriose -> D-glucose + Maltotetraose  (cytoplasm)
   Genes: g.207782.CDS.1839

6. Maltose phosphorylase (MLTP4), EC 2.4.1.8
   Maltose + phosphate <-> beta D-Glucose 1-phosphate + D-glucose  (cytoplasm)
   Genes: g.207782.CDS.11 and g.207782.CDS.11

7. alpha,alpha-Trehalose:orthophosphate beta-D-glucosyltransferase (TREGLUDR2), EC 2.4.1.64
   phosphate + Trehalose <-> beta D-Glucose 1-phosphate + D-glucose  (cytoplasm)
   Genes: g.207782.CDS.11 and g.207782.CDS.11

8. Amylomaltase (maltotetraose) (AMALT2), EC 2.4.1.25
   Maltose + Maltotetraose -> D-glucose + maltopentaose  (cytoplasm)
   Genes: g.207782.CDS.1839

9. Amylomaltase (maltopentaose) (AMALT3), EC 2.4.1.25
   Maltose + maltopentaose -> D-glucose + Maltohexaose  (cytoplasm)
   Genes: g.207782.CDS.1839

10. Amylomaltase (maltohexaose) (AMALT4), EC 2.4.1.25
   Maltose + Maltohexaose -> D-glucose + maltoheptaose  (cytoplasm)
   Genes: g.207782.CDS.1839

11. Alpha-Glucosidase (MALT), EC 3.2.1.20
   H2O + Maltose -> 2 D-glucose  (cytoplasm)
   Genes: g.207782.CDS.1164

12. glycogen phosphorylase (GLCP)
   Glycogen + phosphate -> D-Glucose 1-phosphate  (cytoplasm)
   Genes: g.207782.CDS.589

13. 3 phospho D glyceroyl phosphate alpha D glucose 1 phosphate 6 phosphotransferase (G16BPS)
   3-Phospho-D-glyceroyl phosphate + D-Glucose 1-phosphate <-> 3-Phospho-D-glycerate + Alpha-D-Glucose 1,6-bisphosphate  (cytoplasm)
   Genes: g.207782.CDS.635

Genes: g.207782.CDS.1839, g.207782.CDS.635, g.207782.CDS.589, g.207782.CDS.1164, g.207782.CDS.11, g.207782.CDS.443, g.207782.CDS.277, g.207782.CDS.1822, g.207782.CDS.1681, g.207782.CDS.577, g.207782.CDS.972